L-homocysteine biosynthesis in Szabonella alba

Class: Amino-acid biosynthesis. Proteins placed by automatic annotation (unreviewed entries).

Sub-pathway: L-homocysteine from S-adenosyl-L-homocysteine
Step 1 of 1: adenosylhomocysteinase (EC 3.13.2.1). Genes: ahcY (JL811_05245, A0A8K0XZ08)
  S-adenosyl-L-homocysteine + H2O = L-homocysteine + adenosine [RHEA:21708]
